Organism: Vibrio sinensis. Proteins placed by automatic annotation (unreviewed entries).

Sub-pathway: formate from formaldehyde (glutathione route)
Step 1 of 3: S-(hydroxymethyl)glutathione synthase (EC 4.4.1.22). Genes: gfa (DZ860_18565, A0A3A6Q8D5)
  S-(hydroxymethyl)glutathione = glutathione + formaldehyde [RHEA:22488]

Pathway: formaldehyde degradation (one-carbon metabolism) in Vibrio sinensis.
